Organism: Homo sapiens

Components:
ZNF449 (Zinc finger protein 449, UniProt Q6P9G9)
ZNF354C (Zinc finger protein 354C, UniProt Q86Y25)

hu.MAP: huMAP3_02729.1
Evidence: machine learning method evidence used in automatic assertion (ECO:0008004)

Complex: Predicted complex ZNF354C-ZNF449
Complex Portal accession: CPX-22590